Target: Nkx3-1
Organism: Mus musculus (translated from human by orthology)
Evidence: text mining, prediction, high-throughput screens or automatic expansion of pathway diagrams; not curated as such by hand
Identifier: P97436
Protein name: Homeobox protein Nkx-3.1

Text-mined or predicted regulation:
1. Foxo1 (Forkhead box protein O1) induces transcription of Nkx3-1 [GEREDB; PMID 19826044]
2. Myc (Myc proto-oncogene protein) induces transcription of Nkx3-1 [ExTRI; PMID 20195545]
3. Sp1 induces transcription of Nkx3-1 [ExTRI, GEREDB; PMID 19263243]
4. Tcf15 (Transcription factor 15) induces transcription of Nkx3-1 [GEREDB; PMID 17477400]
5. Transcription factors without a cited paper, each regulates transcription of Nkx3-1: Cebpa, Ctcf, Hnf4a, Runx1 [PAZAR, DoRothEA confidence D]; Foxa1 [ARACNe-GTEx, PAZAR, DoRothEA confidence D]